Cell cycle organisation > mitosis and meiosis > sister chromatid separation > spindle assembly checkpoint machinery > mitotic checkpoint kinase (MPS1)
Erigeron canadensis, MapMan bin assignment (PLAZA 5.0)

Identifier: 13.3.4.5.6
Parent bin: Cell cycle organisation > mitosis and meiosis > sister chromatid separation > spindle assembly checkpoint machinery

Genes assigned to this bin (1):
- ECA246G2537
